Organism: Palleronia LCG004, genome GCF_032931615.1 (Alphaproteobacteria); 8 of 9 orthologous groups of one pathway present.

- SecA, Preprotein translocase subunit SecA (COG0653): RVY76_RS13230 (WP_317374597.1, 899 aa)
- SecB, Preprotein translocase subunit SecB (COG1952): RVY76_RS12975 (WP_317374533.1, 174 aa)
- SecE, Preprotein translocase subunit SecE (COG0690): RVY76_RS01435 (WP_317375318.1, 66 aa)
- SecG, Protein translocase subunit SecG (COG1314): RVY76_RS11515 (WP_317374173.1, 121 aa)
- SecY, Preprotein translocase subunit SecY (COG0201): RVY76_RS01625 (WP_317375369.1, 455 aa)
- Srp, Signal recognition particle GTPase Srp/Ffh (COG0541): RVY76_RS08305 (WP_317373413.1, 493 aa)
- FtsY, Signal recognition particle GTPase FtsY (COG0552): RVY76_RS06440 (WP_317376561.1, 419 aa)
- YidC, Membrane protein insertase Oxa1/YidC/SpoIIIJ (COG0706): RVY76_RS01725 (WP_317375398.1, 601 aa)
Not found in this genome: Oxa1 (COG1422)

Pathway or system: Sec pathway.
